A KEGG organism pathway
Organism: Candidatus Korarchaeum cryptofilum (Prokaryotes > Archaea > Thermoproteota > Korarchaeum)
The steps and any description are KEGG's general ones. This genome's genes are matched to them by orthology.
Only part of this genome's gene assignments is listed here.

[Reactions]
- di-trans,poly-cis-Undecaprenyl diphosphate => di-trans,poly-cis-Undecaprenyl phosphate. di-trans,poly-cis-Undecaprenyl diphosphate + H2O <=> di-trans,poly-cis-Undecaprenyl phosphate + Orthophosphate (R05627, EC 3.6.1.27). Catalysed by undecaprenyl-diphosphatase: Kcr_0839.

This pathway is Teichoic acid biosynthesis - Candidatus Korarchaeum cryptofilum.
KEGG pathway kcr00552
Class: Metabolism > Glycan biosynthesis and metabolism
